Fatty acid biosynthesis in Aurantimonas aggregata

Class: Lipid metabolism. Proteins placed by automatic annotation (unreviewed entries).

Member: enoyl-[acyl-carrier-protein] reductase (NADH) (EC 1.3.1.9). Genes: fabI (GTW51_04580, A0A6L9MDS8), fabI (GTW51_06605, A0A6L9MF23)
  a 2,3-saturated acyl-[ACP] + NAD(+) = a (2E)-enoyl-[ACP] + NADH + H(+) [RHEA:10240]
Member: beta-ketoacyl-[acyl-carrier-protein] synthase III (EC 2.3.1.180). Genes: fabH (GTW51_09460, A0A6L9MGI6)
  malonyl-[ACP] + acetyl-CoA + H(+) = 3-oxobutanoyl-[ACP] + CO2 + CoA [RHEA:12080]
Member: 3-hydroxyacyl-[acyl-carrier-protein] dehydratase (EC 4.2.1.59); trans-2-decenoyl-[acyl-carrier-protein] isomerase (EC 5.3.3.14). Genes: fabA (GTW51_06615, A0A6L9MEX4)
  a (3R)-hydroxyacyl-[ACP] = a (2E)-enoyl-[ACP] + H2O [RHEA:13097]
  (3R)-hydroxydecanoyl-[ACP] = (2E)-decenoyl-[ACP] + H2O [RHEA:41860]
  (2E)-decenoyl-[ACP] = (3Z)-decenoyl-[ACP] [RHEA:23568]
Member: 3-oxoacyl-[acyl-carrier-protein] reductase (EC 1.1.1.100). Genes: fabG (GTW51_09770, A0A6L9MH27)
  a (3R)-hydroxyacyl-[ACP] + NADP(+) = a 3-oxoacyl-[ACP] + NADPH + H(+) [RHEA:17397]
Member: beta-ketoacyl-[acyl-carrier-protein] synthase I (EC 2.3.1.41); beta-ketoacyl-[acyl-carrier-protein] synthase II (EC 2.3.1.179). Genes: fabF (GTW51_09760, A0A6L9MGQ2), fabF (GTW51_19995, A0A6L9MNJ3)
  a fatty acyl-[ACP] + malonyl-[ACP] + H(+) = a 3-oxoacyl-[ACP] + holo-[ACP] + CO2 [RHEA:22836]
  (9Z)-hexadecenoyl-[ACP] + malonyl-[ACP] + H(+) = 3-oxo-(11Z)-octadecenoyl-[ACP] + holo-[ACP] + CO2 [RHEA:55040]
Other members. Genes: acpP (GTW51_01175, A0A6L9MBW1), acpP (GTW51_09765, A0A6L9MHN9), acpP (GTW51_14770, A0A6L9MK14), GTW51_18190 (A0A6L9MLN5)
